# Cell cycle organisation > mitosis and meiosis > metaphase to anaphase transition > Anaphase-Promoting Complex/Cyclosome (APC/C)-dependent ubiquitination

Organism: Salvia bowleyana
Source: MapMan bin assignment (PLAZA 5.0)

Cell cycle organisation > mitosis and meiosis > metaphase to anaphase transition > Anaphase-Promoting Complex/Cyclosome (APC/C)-dependent ubiquitination > APC/C E3 ubiquitin protein ligase complex (10):
- SalBow1G8065
- SalBow5G4570
- SalBow7G2844
- SalBow7G0115
- SalBow2G1648
- SalBow5G1882
- SalBow7G3717
- SalBow7G0840
- SalBow7G0885
- SalBow1G3587

Cell cycle organisation > mitosis and meiosis > metaphase to anaphase transition > Anaphase-Promoting Complex/Cyclosome (APC/C)-dependent ubiquitination > E2 ubiquitin-conjugating protein (2):
- SalBow3G4109
- SalBow6G5235

Cell cycle organisation > mitosis and meiosis > metaphase to anaphase transition > Anaphase-Promoting Complex/Cyclosome (APC/C)-dependent ubiquitination > activator protein (FZR) (1):
- SalBow1G6604

Cell cycle organisation > mitosis and meiosis > metaphase to anaphase transition > Anaphase-Promoting Complex/Cyclosome (APC/C)-dependent ubiquitination > activator protein (CDC20) (1):
SalBow4G3010

Cell cycle organisation > mitosis and meiosis > metaphase to anaphase transition > Anaphase-Promoting Complex/Cyclosome (APC/C)-dependent ubiquitination > regulatory protein (OSD1/UVI4) (3):
SalBow1G6855, SalBow6G1355, SalBow1G6809

Identifier: 13.3.3.1
Parent bin: Cell cycle organisation > mitosis and meiosis > metaphase to anaphase transition
Child terms with annotated genes: Cell cycle organisation > mitosis and meiosis > metaphase to anaphase transition > Anaphase-Promoting Complex/Cyclosome (APC/C)-dependent ubiquitination > APC/C E3 ubiquitin protein ligase complex (10); Cell cycle organisation > mitosis and meiosis > metaphase to anaphase transition > Anaphase-Promoting Complex/Cyclosome (APC/C)-dependent ubiquitination > E2 ubiquitin-conjugating protein (2); Cell cycle organisation > mitosis and meiosis > metaphase to anaphase transition > Anaphase-Promoting Complex/Cyclosome (APC/C)-dependent ubiquitination > activator protein (FZR) (1); Cell cycle organisation > mitosis and meiosis > metaphase to anaphase transition > Anaphase-Promoting Complex/Cyclosome (APC/C)-dependent ubiquitination > activator protein (CDC20) (1); Cell cycle organisation > mitosis and meiosis > metaphase to anaphase transition > Anaphase-Promoting Complex/Cyclosome (APC/C)-dependent ubiquitination > regulatory protein (OSD1/UVI4) (3)
